Organism: Actinocrinis puniceicyclus. Proteins placed by automatic annotation (unreviewed entries).

Sub-pathway: L-seryl-tRNA(Sec) from L-serine and tRNA(Sec)
Step 1 of 1: serine--tRNA ligase (EC 6.1.1.11). Genes: serS (KGA66_26715, A0A8J7WQJ2)
  tRNA(Sec) + L-serine + ATP = L-seryl-tRNA(Sec) + AMP + diphosphate + H(+) [RHEA:42580]
  tRNA(Ser) + L-serine + ATP = L-seryl-tRNA(Ser) + AMP + diphosphate + H(+) [RHEA:12292]

Pathway: selenocysteinyl-tRNA(Sec) biosynthesis (aminoacyl-trna biosynthesis) in Actinocrinis puniceicyclus.
